Vitamin B6 metabolism - Brachybacterium saurashtrense
KEGG pathway bsau00750
Organism: Brachybacterium saurashtrense (Prokaryotes > Bacteria > Actinomycetota > Brachybacterium)
Projected from a reference pathway through KEGG orthologs, so not all of it need apply to this organism.
Class: Metabolism > Metabolism of cofactors and vitamins

Reactions:
- 2-Oxo-3-hydroxy-4-phosphobutanoate <=> O-Phospho-4-hydroxy-L-threonine. O-Phospho-4-hydroxy-L-threonine + 2-Oxoglutarate <=> 2-Oxo-3-hydroxy-4-phosphobutanoate + L-Glutamate (R05085, EC 2.6.1.52). Catalysed by phosphoserine aminotransferase: DWV08_04140.
- Pyridoxine phosphate => Pyridoxal phosphate. Pyridoxine phosphate + Oxygen <=> Hydrogen peroxide + Pyridoxal phosphate (R00278, EC 1.4.3.5). Catalysed by pyridoxamine 5'-phosphate oxidase: DWV08_12030, pdxH (DWV08_12925).
- D-Ribose 5-phosphate + D-Glyceraldehyde 3-phosphate + L-Glutamine => Pyridoxal phosphate. D-Ribose 5-phosphate + D-Glyceraldehyde 3-phosphate + L-Glutamine <=> Pyridoxal phosphate + L-Glutamate + 3 H2O + Orthophosphate (R10089, EC 4.3.3.6). Catalysed by pyridoxal 5'-phosphate synthase pdxS subunit: DWV08_14220; pyridoxal 5'-phosphate synthase pdxT subunit: DWV08_14215.
- O-Phospho-4-hydroxy-L-threonine => 4-Hydroxy-L-threonine. O-Phospho-4-hydroxy-L-threonine + H2O <=> 4-Hydroxy-L-threonine + Orthophosphate (R05086, EC 4.2.3.1). Catalysed by threonine synthase: DWV08_07085.
- Pyridoxal => Pyridoxal phosphate. ATP + Pyridoxal <=> ADP + Pyridoxal phosphate (R00174, EC 2.7.1.35). Catalysed by pyridoxine kinase: DWV08_12790.
- Pyridoxine <=> Pyridoxal. Pyridoxine + Oxygen <=> Pyridoxal + Hydrogen peroxide (R01711, EC 1.4.3.5). Catalysed by pyridoxamine 5'-phosphate oxidase: DWV08_12030, pdxH.
- Pyridoxine => Pyridoxine phosphate. ATP + Pyridoxine <=> ADP + Pyridoxine phosphate (R01909, EC 2.7.1.35). Catalysed by pyridoxine kinase: DWV08_12790.
- Pyridoxamine phosphate => Pyridoxal phosphate. Pyridoxamine phosphate + H2O + Oxygen <=> Pyridoxal phosphate + Ammonia + Hydrogen peroxide (R00277, EC 1.4.3.5). Catalysed by pyridoxamine 5'-phosphate oxidase: DWV08_12030, pdxH.
- Pyridoxamine <=> Pyridoxal. Pyridoxamine + H2O + Oxygen <=> Pyridoxal + Ammonia + Hydrogen peroxide (R01710, EC 1.4.3.5). Catalysed by pyridoxamine 5'-phosphate oxidase: DWV08_12030, pdxH.
- Pyridoxamine => Pyridoxamine phosphate. ATP + Pyridoxamine <=> ADP + Pyridoxamine phosphate (R02493, EC 2.7.1.35). Catalysed by pyridoxine kinase: DWV08_12790.

Modules complete in this genome:
- Pyridoxal phosphate biosynthesis, R5P + glyceraldehyde-3P + glutamine => pyridoxal-P (M00916)
